Pathway: Nicotinate and nicotinamide metabolism - Pseudorhizobium flavum
KEGG pathway rfv00760
Organism: Pseudorhizobium flavum (Prokaryotes > Bacteria > Alphaproteobacteria > Pseudorhizobium)
The steps and any description are KEGG's general ones. This genome's genes are matched to them by orthology.
Only part of this genome's gene assignments is listed here.
Class: Metabolism > Metabolism of cofactors and vitamins

## Reactions
Nicotinate D-ribonucleotide <=> Deamino-NAD+. ATP + Nicotinate D-ribonucleotide <=> Diphosphate + Deamino-NAD+ (R03005, EC 2.7.7.18). Catalysed by nicotinate-nucleotide adenylyltransferase: RFYW14_03188.
Deamino-NAD+ => NAD+. ATP + Deamino-NAD+ + Ammonia <=> AMP + Diphosphate + NAD+ (R00189, EC 6.3.1.5). Catalysed by NAD+ synthase: RFYW14_00345, RFYW14_01385, RFYW14_01759.
Succinate semialdehyde => Succinate. Succinate semialdehyde + NAD+ + H2O <=> Succinate + NADH + H+ (R00713, EC 1.2.1.16). Catalysed by succinate-semialdehyde dehydrogenase / glutarate-semialdehyde dehydrogenase: RFYW14_02968, RFYW14_03784.
Succinate semialdehyde => Succinate. Succinate semialdehyde + NADP+ + H2O <=> Succinate + NADPH + H+ (R00714, EC 1.2.1.16, 1.2.1.79). Catalysed by succinate-semialdehyde dehydrogenase / glutarate-semialdehyde dehydrogenase: RFYW14_02968, RFYW14_03784.
Nicotinate D-ribonucleotide <=> Nicotinate. Nicotinate D-ribonucleotide + Diphosphate + ADP + Orthophosphate <=> Nicotinate + 5-Phospho-alpha-D-ribose 1-diphosphate + ATP + H2O + H+ (R01724, EC 6.3.4.21). Catalysed by nicotinate phosphoribosyltransferase: RFYW14_00115.
Nicotinate D-ribonucleotide => Nicotinate D-ribonucleoside. Nicotinate D-ribonucleotide + H2O <=> Nicotinate D-ribonucleoside + Orthophosphate (R03346, EC 3.1.3.5). Catalysed by 5'/3'-nucleotidase: RFYW14_01639; 5'-nucleotidase / UDP-sugar diphosphatase: RFYW14_02815.
Nicotinate D-ribonucleoside <=> Nicotinate. Nicotinate D-ribonucleoside + Orthophosphate <=> Nicotinate + alpha-D-Ribose 1-phosphate + H+ (R02295, EC 2.4.2.1). Catalysed by purine-nucleoside phosphorylase: RFYW14_00126.
Deamino-NAD+ => Nicotinate D-ribonucleotide. Deamino-NAD+ + H2O <=> AMP + Nicotinate D-ribonucleotide (R03004, EC 3.6.1.22, 3.6.1.9). Catalysed by NAD+ diphosphatase: RFYW14_00063; nucleoside triphosphate diphosphatase: RFYW14_01699.
Nicotinamide => Nicotinate. Nicotinamide + H2O <=> Nicotinate + Ammonia (R01268, EC 3.5.1.19). Catalysed by nicotinamidase/pyrazinamidase: RFYW14_02204.
NAD+ => Nicotinamide D-ribonucleotide. NAD+ + H2O <=> AMP + Nicotinamide D-ribonucleotide (R00103, EC 3.6.1.22, 3.6.1.9). Catalysed by NAD+ diphosphatase: RFYW14_00063; nucleoside triphosphate diphosphatase: RFYW14_01699.
Nicotinamide D-ribonucleotide <=> NAD+. ATP + Nicotinamide D-ribonucleotide <=> Diphosphate + NAD+ (R00137, EC 2.7.7.18). Catalysed by nicotinate-nucleotide adenylyltransferase: RFYW14_03188.
NAD+ => NADP+. ATP + NAD+ <=> ADP + NADP+ (R00104, EC 2.7.1.23). Catalysed by NAD+ kinase: RFYW14_01502.
NAD+ <=> NADP+. NADPH + NAD+ <=> NADP+ + NADH (R00112, EC 1.6.1.1). Catalysed by NAD(P) transhydrogenase: RFYW14_02102.
NAD+ <=> NADP+. NADPH + NAD+ + H+ <=> NADP+ + NADH + H+ (R13176, EC 7.1.1.1). Catalysed by proton-translocating NAD(P)+ transhydrogenase subunit alpha: RFYW14_02865, RFYW14_02866; proton-translocating NAD(P)+ transhydrogenase subunit beta: RFYW14_02867.
Nicotinamide D-ribonucleotide => Nicotinate D-ribonucleotide. Nicotinamide D-ribonucleotide + H2O <=> Nicotinate D-ribonucleotide + Ammonia (R02322, EC 3.5.1.42). Catalysed by nicotinamide-nucleotide amidase: RFYW14_01685.
Nicotinamide D-ribonucleotide => Nicotinamide-beta-riboside. Nicotinamide D-ribonucleotide + H2O <=> Nicotinamide-beta-riboside + Orthophosphate (R02323, EC 3.1.3.5). Catalysed by 5'/3'-nucleotidase: RFYW14_01639; 5'-nucleotidase / UDP-sugar diphosphatase: RFYW14_02815.
Nicotinamide-beta-riboside <=> Nicotinamide. Nicotinamide-beta-riboside + Orthophosphate <=> Nicotinamide + alpha-D-Ribose 1-phosphate (R02294, EC 2.4.2.1). Catalysed by purine-nucleoside phosphorylase: RFYW14_00126.
